AGORA2 Bacteroides uniformis ERR2221138: Folate metabolism
Organism: Bacteroides uniformis ERR2221138
25 reactions and 22 genes.

1. 4-amino-4-deoxychorismate synthase, EC 2.6.1.85
   chorismate + L-glutamine => 4-amino-4-deoxychorismate + L-glutamate  (cytosol)
   Genes: ERR2221138.contigs.RAST.CDS.347 or ERR2221138.contigs.RAST.CDS.347 or ERR2221138.contigs.RAST.CDS.641
   MetaNetX MNXR30623

2. 4-aminobenzoate synthase, EC 4.1.3.38
   4-amino-4-deoxychorismate => 4-Aminobenzoate + H+ + Pyruvate  (cytosol)
   Genes: ERR2221138.contigs.RAST.CDS.640
   MetaNetX MNXR467

3. dihydropteroate synthase, EC 2.5.1.15
   2-Amino-4-hydroxy-6-hydroxymethyl-7,8-dihydropteridine + 4-Aminobenzoate => Dihydropteroate + H2O  (cytosol)
   Genes: ERR2221138.contigs.RAST.CDS.2158
   MetaNetX MNXR1587

4. dihydrofolate synthase, EC 6.3.2.12
   ATP + Dihydropteroate + L-glutamate => ADP + 7,8-Dihydrofolate + H+ + phosphate  (cytosol)
   Genes: ERR2221138.contigs.RAST.CDS.1736 and ERR2221138.contigs.RAST.CDS.1736
   MetaNetX MNXR32670

5. dihydrofolate reductase, EC 1.5.1.3
   7,8-Dihydrofolate + NADP+ <=> Folate + NADPH  (cytosol)
   Genes: ERR2221138.contigs.RAST.CDS.3535
   MetaNetX MNXR2269

6. Dihydrofolate Reductase, EC 1.5.1.3
   7,8-Dihydrofolate + H+ + NADPH <=> NADP+ + 5,6,7,8-Tetrahydrofolate  (cytosol)
   Genes: ERR2221138.contigs.RAST.CDS.3535
   Rhea 15012; KEGG R00939; MetaNetX MNXR97401

7. TetrahydrofolateL-glutamate gamma-ligase (ADP-forming), EC 6.3.2.17
   ATP + L-glutamate + 5,6,7,8-Tetrahydrofolate => ADP + H+ + phosphate + Tetrahydrofolyl-[Glu](2)  (cytosol)
   Genes: ERR2221138.contigs.RAST.CDS.1736 and ERR2221138.contigs.RAST.CDS.1736
   MetaNetX MNXR82872

8. Formate-Tetrahydrofolate Ligase, EC 6.3.2.17
   ATP + Formate + 5,6,7,8-Tetrahydrofolate => 10-Formyltetrahydrofolate + ADP + phosphate  (cytosol)
   Genes: ERR2221138.contigs.RAST.CDS.2915
   MetaNetX MNXR2319

9. Folylpolyglutamate Synthetase (10Fthf), EC 6.3.2.17
   10-Formyltetrahydrofolate + ATP + 4 L-glutamate => 10-formyltetrahydrofolate-[Glu](5) + ADP + 3 H2O + H+ + phosphate  (cytosol)
   Genes: ERR2221138.contigs.RAST.CDS.1736 and ERR2221138.contigs.RAST.CDS.1736
   MetaNetX MNXR81305

10. formyltetrahydrofolate deformylase, EC 3.5.1.10
   10-Formyltetrahydrofolate + H2O => Formate + H+ + 5,6,7,8-Tetrahydrofolate  (cytosol)
   Genes: ERR2221138.contigs.RAST.CDS.1760
   MetaNetX MNXR2317

11. Glutamate formiminotransferase (EC 2.1.2.5) @ Glutamate formyltransferase
   5-Formiminotetrahydrofolate + L-glutamate <=> N-Formimidoyl-L-glutamate + H+ + 5,6,7,8-Tetrahydrofolate  (cytosol)
   Genes: ERR2221138.contigs.RAST.CDS.399
   MetaNetX MNXR32839

12. Methenyltetrahydrofolate Cyclohydrolase, EC 3.5.4.9
   H2O + 5,10-Methenyltetrahydrofolate <=> 10-Formyltetrahydrofolate + H+  (cytosol)
   Genes: ERR2221138.contigs.RAST.CDS.2915 or (ERR2221138.contigs.RAST.CDS.4132 and ERR2221138.contigs.RAST.CDS.4132)
   Rhea 23703; KEGG R01655; MetaNetX MNXR101748

13. dihydropteroate synthase, EC 2.5.1.15
   2-Amino-4-hydroxy-6-hydroxymethyl-7,8-dihydropteridine diphosphate + 4-Aminobenzoate => Dihydropteroate + Diphosphate  (cytosol)
   Genes: ERR2221138.contigs.RAST.CDS.2158
   MetaNetX MNXR69004

14. alkaline phosphatase (Dihydroneopterin), EC 3.1.3.1
   7,8-dihydroneopterin 3-triphosphate(4-) + 3 H2O => Dihydroneopterin + 2 H+ + 3 phosphate  (cytosol)
   Genes: ERR2221138.contigs.RAST.CDS.2147 or ERR2221138.contigs.RAST.CDS.1792 or ERR2221138.contigs.RAST.CDS.3323 or ERR2221138.contigs.RAST.CDS.3882
   MetaNetX MNXR603

15. dihydroneopterin aldolase, EC 4.1.2.25
   Dihydroneopterin => 2-Amino-4-hydroxy-6-hydroxymethyl-7,8-dihydropteridine + glycolaldehyde  (cytosol)
   Genes: ERR2221138.contigs.RAST.CDS.3395
   MetaNetX MNXR1567

16. 2-amino-4-hydroxy-6-hydroxymethyldihydropteridine diphosphokinase, EC 2.7.6.3
   2-Amino-4-hydroxy-6-hydroxymethyl-7,8-dihydropteridine + ATP => 2-Amino-4-hydroxy-6-hydroxymethyl-7,8-dihydropteridine diphosphate + AMP + H+  (cytosol)
   Genes: ERR2221138.contigs.RAST.CDS.2706 or ERR2221138.contigs.RAST.CDS.2923
   MetaNetX MNXR55638

17. Meso-diaminopimelate D-dehydrogenase, EC 1.4.1.16
   meso-2,6-Diaminoheptanedioate + H2O + NADP+ <=> H+ + L-2-Amino-6-oxopimelate + NADPH + Ammonium  (cytosol)
   Genes: ERR2221138.contigs.RAST.CDS.3584
   MetaNetX MNXR93769

18. Formiminotetrahydrofolate Cyclodeaminase (Ec 4.3.1.4), EC 3.2.1.18
   5-Formiminotetrahydrofolate + 2 H+ <=> 5,10-Methenyltetrahydrofolate + Ammonium  (cytosol)
   Genes: ERR2221138.contigs.RAST.CDS.397
   MetaNetX MNXR82885

19. Methylenetetrahydrofolate Dehydrogenase (NADP), EC 1.5.1.5
   5,10-Methylenetetrahydrofolate + NADP+ <=> 5,10-Methenyltetrahydrofolate + NADPH  (cytosol)
   Genes: ERR2221138.contigs.RAST.CDS.4132 and ERR2221138.contigs.RAST.CDS.4132
   Rhea 22815; KEGG R01220; MetaNetX MNXR101749

20. 5-Formethyltetrahydrofolate Cyclo-Ligase, EC 6.3.3.2
   5-formyltetrahydrofolate(2-) + ATP => ADP + 5,10-Methenyltetrahydrofolate + phosphate  (cytosol)
   Genes: ERR2221138.contigs.RAST.CDS.1019
   Rhea 10491; KEGG R02301; MetaNetX MNXR99668

21. methylenetetrahydrofolate reductase NADPH2, EC 1.5.1.20
   5-Methyltetrahydrofolate + NADP+ <=> 2 H+ + 5,10-Methylenetetrahydrofolate + NADPH  (cytosol)
   Genes: ERR2221138.contigs.RAST.CDS.478
   MetaNetX MNXR3645

22. GTP 7, 8-8, 9-Dihydrolase, EC 3.5.4.16
   GTP + H2O => Formamidopyrimidine nucleoside triphosphate  (cytosol)
   Genes: ERR2221138.contigs.RAST.CDS.3288
   MetaNetX MNXR2834

23. Formamidopyrimidine Nucleoside Triphosphate 7, 8-8, 9-Dihydrolase, EC 3.5.4.16
   Formamidopyrimidine nucleoside triphosphate + H2O => 2,5-Diaminopyrimidine nucleoside triphosphate + Formate + H+  (cytosol)
   Genes: ERR2221138.contigs.RAST.CDS.3288
   MetaNetX MNXR85297

24. GTP 7, 8-8, 9-Dihydrolase, EC 3.5.4.16
   2,5-Diaminopyrimidine nucleoside triphosphate => 2,5-Diamino-6-(5-triphosphoryl-3,4-trihydroxy-2-oxopentyl)- amino-4-oxopyrimidine  (cytosol)
   Genes: ERR2221138.contigs.RAST.CDS.3288
   MetaNetX MNXR74388

25. 2-Amino-4-Hydroxy-6- (Erythro-1, 2, 3-Trihydroxypropyl) Dihydropteridine Triphosphate 7, 8-8, 9-Dihydrolase, EC 3.5.4.16
   7,8-dihydroneopterin 3-triphosphate(4-) + H2O => 2,5-Diamino-6-(5-triphosphoryl-3,4-trihydroxy-2-oxopentyl)- amino-4-oxopyrimidine  (cytosol)
   Genes: ERR2221138.contigs.RAST.CDS.3288
   MetaNetX MNXR74304

Genes: ERR2221138.contigs.RAST.CDS.640, ERR2221138.contigs.RAST.CDS.347, ERR2221138.contigs.RAST.CDS.641, ERR2221138.contigs.RAST.CDS.2147, ERR2221138.contigs.RAST.CDS.1792, ERR2221138.contigs.RAST.CDS.3323, ERR2221138.contigs.RAST.CDS.3882, ERR2221138.contigs.RAST.CDS.3584, ERR2221138.contigs.RAST.CDS.3535, ERR2221138.contigs.RAST.CDS.1736, ERR2221138.contigs.RAST.CDS.3395, ERR2221138.contigs.RAST.CDS.2158, ERR2221138.contigs.RAST.CDS.397, ERR2221138.contigs.RAST.CDS.1019, ERR2221138.contigs.RAST.CDS.1760, ERR2221138.contigs.RAST.CDS.2915, ERR2221138.contigs.RAST.CDS.399, ERR2221138.contigs.RAST.CDS.2706, ERR2221138.contigs.RAST.CDS.2923, ERR2221138.contigs.RAST.CDS.478, ERR2221138.contigs.RAST.CDS.4132, ERR2221138.contigs.RAST.CDS.3288